Integrated stress response (ISR) signaling pathway - Candidatus Nasuia deltocephalinicola
KEGG pathway ndl04156
Organism: Candidatus Nasuia deltocephalinicola (Prokaryotes > Bacteria > Betaproteobacteria > Nasuia)
Projected from a reference pathway through KEGG orthologs, so not all of it need apply to this organism.
Only part of this genome's gene assignments is listed here.
Class: Cellular Processes > Cell growth and death

Genes:
- dnaK (NASALF_130): molecular chaperone DnaK [K04043]
- gorEL (NASALF_056): chaperonin GroEL [K04077; EC 5.6.1.7]
- trnM (NASALF_075): tRNA Met [K14230]
- trnM (NASALF_094): tRNA Met [K14230]
- trnM (NASALF_116): tRNA Met [K14230]
